A KEGG organism pathway
Organism: Sorex fumeus (smoky shrew) (Eukaryotes > Animals > Mammals > Eulipotyphla)
Genes are placed on KEGG's reference pathway by orthology. The organism may not use every step.

Interactions and regulation (reference wiring, genes placed by orthology)
- Key: -> activation, -| inhibition, => induced expression, =| repressed expression, --- binding, -+- dissociation, ..> indirect effect, -/- lost interaction, ... state change.
- TNF => VCAM1; SELE; ICAM1
- 130037496 [TLR9] -> MYD88
- THOP1 -| KNG1
- IFNG => ICAM1; IDO1/IDO2/130028821 [IDO]
- F2RL1 -> 130027969 [GNAQ]
- 130027969 [GNAQ] -> PLCB1 group (PLCB1, PLCB4, PLCB3, PLCB2) (indirect effect)
- PLCB1 group -> PRKCA/PRKCB/PRKCG (indirect effect) via Calcium cation

Genes
- IDO1 (130025999): (RefSeq) indoleamine 2,3-dioxygenase 1 [K00463; EC 1.13.11.52]
- IDO2 (130026164): (RefSeq) indoleamine 2,3-dioxygenase 2 isoform X1 [K00463; EC 1.13.11.52]
- 130028821: indoleamine 2,3-dioxygenase 1-like [K00463; EC 1.13.11.52]
- THOP1 (130022145): (RefSeq) thimet oligopeptidase [K01392; EC 3.4.24.15]
- PRKCA (130035553): (RefSeq) protein kinase C alpha type [K02677; EC 2.7.11.13]
- TNF (130035954): tumor necrosis factor superfamily, member 2 [K03156]
- KNG1 (130030040): kininogen [K03898]
- F2RL1 (130021797): coagulation factor II (thrombin) receptor-like 1 [K04234]
- IL1B (130036776): interleukin 1 beta [K04519]
- 130027969: guanine nucleotide-binding protein G(q) subunit alpha [K04634]
- IFNG (130038886): interferon gamma [K04687]
- MYD88 (130037637): myeloid differentiation primary response protein MyD88 [K04729]
- IL6 (130027422): interleukin 6 [K05405]
- IL12A (130023729): interleukin 12A [K05406]
- IL12B (130017295): interleukin 12B [K05425]
- IL10 (130028393): interleukin 10 [K05443]
- IL18 (130016846): interleukin 18 [K05482]
- PLCB1 (130030026): (RefSeq) 1-phosphatidylinositol 4,5-bisphosphate phosphodiesterase beta-1 isoform X1 [K05858; EC 3.1.4.11]
- PLCB4 (130030099): (RefSeq) 1-phosphatidylinositol 4,5-bisphosphate phosphodiesterase beta-4 isoform X1 [K05858; EC 3.1.4.11]
- PLCB3 (130039789): (RefSeq) 1-phosphatidylinositol 4,5-bisphosphate phosphodiesterase beta-3 [K05858; EC 3.1.4.11]
- PLCB2 (130041441): (RefSeq) 1-phosphatidylinositol 4,5-bisphosphate phosphodiesterase beta-2 [K05858; EC 3.1.4.11]
- LAMA4 (130033359): laminin, alpha 4 [K06241]
- ICAM1 (130028994): intercellular adhesion molecule 1 [K06490]
- SELE (130017796): selectin, endothelial cell [K06494]
- VCAM1 (130046119): vascular cell adhesion molecule 1 [K06527]
- APOA1 (130016959): apolipoprotein A-I [K08757]
- 130037496: toll-like receptor 9 [K10161]
- 130020341: natriuretic peptide A [K12334]
- 130043007: hemoglobin subunit alpha-like [K13822]
- 130025134: hemoglobin subunit beta [K13823]
- 130025145: hemoglobin subunit beta [K13823]
- PRKCB (130045897): (RefSeq) protein kinase C beta type isoform X1 [K19662; EC 2.7.11.13]
- PRKCG (130043464): (RefSeq) protein kinase C gamma type [K19663; EC 2.7.11.13]

The pathway described above: African trypanosomiasis - Sorex fumeus (smoky shrew)
KEGG pathway sfum05143
Class: Human Diseases > Infectious disease: parasitic

Trypanosoma brucei, the parasite responsible for African trypanosomiasis (sleeping sickness), are spread by the tsetse fly in sub-Saharan Africa. The parasites are able to pass through the blood-brain barrier and cause neurological damage by inducing cytokines like TNF alpha, IFN gamma, and IL1. These cytokines and other metabolites such as nitric oxide and somnogenic prostaglandin D2 disturb circadian rhythms in patients with African trypanosomiasis.
